Protein lipoylation via endogenous pathway in Aspergillus bertholletiae

Class: Protein modification. Proteins placed by automatic annotation (unreviewed entries).

Sub-pathway: protein N(6)-(lipoyl)lysine from octanoyl-[acyl-carrier-protein]
Step 2 of 2: lipoyl synthase (EC 2.8.1.8). Genes: BDV26DRAFT_261364 (A0A5N7B9W8)
  [[Fe-S] cluster scaffold protein carrying a second [4Fe-4S](2+) cluster] + N(6)-octanoyl-L-lysyl-[protein] + 2 oxidized [2Fe-2S]-[ferredoxin] + 2 S-adenosyl-L-methionine + 4 H(+) = [[Fe-S] cluster scaffold protein] + N(6)-[(R)-dihydrolipoyl]-L-lysyl-[protein] + 4 Fe(3+) + 2 hydrogen sulfide + 2 5'-deoxyadenosine + 2 L-methionine + 2 reduced [2Fe-2S]-[ferredoxin] [RHEA:16585]

Not placed at a step:
Other members. Genes: BDV26DRAFT_280949 (A0A5N7B9V4)
